Organism: Noviherbaspirillum autotrophicum. Proteins placed by automatic annotation (unreviewed entries).

Member: thymidylate synthase (EC 2.1.1.45). Genes: thyA (TSA66_08940, A0A0C1Y1L5)
  dUMP + (6R)-5,10-methylene-5,6,7,8-tetrahydrofolate = 7,8-dihydrofolate + dTMP [RHEA:12104]

Pathway: dTTP biosynthesis (pyrimidine metabolism) in Noviherbaspirillum autotrophicum.
